A KEGG organism pathway
Organism: Aeribacillus pallidus (Prokaryotes > Bacteria > Bacilli > Aeribacillus)
Projected from a reference pathway through KEGG orthologs, so not all of it need apply to this organism.
Only part of this genome's gene assignments is listed here.

## Genes
* AP3564_11800: 6-phosphofructokinase [K00850; EC 2.7.1.11]
* AP3564_19385: 6-phosphofructokinase [K00850; EC 2.7.1.11]
* AP3564_13445: RNA degradosome polyphosphate kinase [K00937; EC 2.7.4.1]
* AP3564_15965: polyribonucleotide nucleotidyltransferase [K00962; EC 2.7.7.8]
* AP3564_08790: phosphopyruvate hydratase [K01689; EC 4.2.1.11]
* AP3564_17345: ATP-dependent DNA helicase [K03654; EC 5.6.2.4]
* AP3564_07000: chaperonin GroL [K04077; EC 5.6.1.7]
* AP3564_06765: DEAD/DEAH box helicase [K05592; EC 5.6.2.7]
* AP3564_08810: ribonuclease R [K12573; EC 3.1.13.1]
* AP3564_15920: Zn-dependent hydrolase [K12574; EC 3.1.-.-]

This pathway is RNA degradation - Aeribacillus pallidus.
KEGG pathway apak03018
Class: Genetic Information Processing > Folding, sorting and degradation
